5-phospho-alpha-D-ribose 1-diphosphate biosynthesis in Acetobacter ascendens

Class: Metabolic intermediate biosynthesis. Proteins placed by automatic annotation (unreviewed entries).

Sub-pathway: 5-phospho-alpha-D-ribose 1-diphosphate from D-ribose 5-phosphate (route I)
Step 1 of 1: ribose-phosphate diphosphokinase (EC 2.7.6.1). Genes: prs (A4S02_10110, A0A1D8QXI1)
  D-ribose 5-phosphate + ATP = 5-phospho-alpha-D-ribose 1-diphosphate + AMP + H(+) [RHEA:15609]
